Vesicle trafficking > exocytic trafficking > secretory vesicle trafficking > ECHIDNA-YIP trafficking complex > component YIP4
Carpinus fangiana, MapMan bin assignment (PLAZA 5.0)

Identifier: 22.5.3.2.2
Parent bin: Vesicle trafficking > exocytic trafficking > secretory vesicle trafficking > ECHIDNA-YIP trafficking complex

Genes assigned to this bin (1):
- Cfa013513
